Organism: Aspergillus taichungensis. Proteins placed by automatic annotation (unreviewed entries).

Sub-pathway: protein N(6)-(lipoyl)lysine from octanoyl-[acyl-carrier-protein]
Step 1 of 2: lipoyl(octanoyl) transferase (EC 2.3.1.181). Genes: BDW42DRAFT_193165 (A0A2J5HXF7)
  octanoyl-[ACP] + L-lysyl-[protein] = N(6)-octanoyl-L-lysyl-[protein] + holo-[ACP] + H(+) [RHEA:17665]
Step 2 of 2: lipoyl synthase (EC 2.8.1.8). Genes: BDW42DRAFT_167223 (A0A2J5HXP5)
  [[Fe-S] cluster scaffold protein carrying a second [4Fe-4S](2+) cluster] + N(6)-octanoyl-L-lysyl-[protein] + 2 oxidized [2Fe-2S]-[ferredoxin] + 2 S-adenosyl-L-methionine + 4 H(+) = [[Fe-S] cluster scaffold protein] + N(6)-[(R)-dihydrolipoyl]-L-lysyl-[protein] + 4 Fe(3+) + 2 hydrogen sulfide + 2 5'-deoxyadenosine + 2 L-methionine + 2 reduced [2Fe-2S]-[ferredoxin] [RHEA:16585]

Pathway: protein lipoylation via endogenous pathway (protein modification) in Aspergillus taichungensis.
